UDP-N-acetyl-alpha-D-glucosamine biosynthesis in Mesorhizobium sangaii

Class: Nucleotide-sugar biosynthesis. Proteins placed by automatic annotation (unreviewed entries).

Sub-pathway: UDP-N-acetyl-alpha-D-glucosamine from N-acetyl-alpha-D-glucosamine 1-phosphate
Step 1 of 1: UDP-N-acetylglucosamine diphosphorylase (EC 2.7.7.23); glucosamine-1-phosphate N-acetyltransferase (EC 2.3.1.157). Genes: glmU (HNQ71_003665, A0A841PBI1)
  N-acetyl-alpha-D-glucosamine 1-phosphate + UTP + H(+) = UDP-N-acetyl-alpha-D-glucosamine + diphosphate [RHEA:13509]
  alpha-D-glucosamine 1-phosphate + acetyl-CoA = N-acetyl-alpha-D-glucosamine 1-phosphate + CoA + H(+) [RHEA:13725]
